A KEGG organism pathway
Organism: Corynebacterium urealyticum DSM 7111 (Prokaryotes > Bacteria > Actinomycetota > Corynebacterium)
Projected from a reference pathway through KEGG orthologs, so not all of it need apply to this organism.

## Reactions
(6Z,9Z,12Z,15Z,18Z,21Z)-Tetracosahexaenoyl-CoA => (2E,6Z,9Z,12Z,15Z,18Z,21Z)-Tetracosaheptaenoyl-CoA. (6Z,9Z,12Z,15Z,18Z,21Z)-Tetracosahexaenoyl-CoA + Oxygen <=> (2E,6Z,9Z,12Z,15Z,18Z,21Z)-Tetracosaheptaenoyl-CoA + Hydrogen peroxide (R07934, EC 1.3.3.6). Catalysed by acyl-CoA oxidase: CU7111_1778.
(6Z,9Z,12Z,15Z,18Z)-Tetracosapentaenoyl-CoA => (2E,6Z,9Z,12Z,15Z,18Z)-Tetracosahexaenoyl-CoA. (6Z,9Z,12Z,15Z,18Z)-Tetracosapentaenoyl-CoA + Oxygen <=> (2E,6Z,9Z,12Z,15Z,18Z)-Tetracosahexaenoyl-CoA + Hydrogen peroxide (R07950, EC 1.3.3.6). Catalysed by acyl-CoA oxidase: CU7111_1778.
Palmitoyl-CoA => Hexadecanoic acid. Palmitoyl-CoA + H2O <=> CoA + Hexadecanoic acid (R01274, EC 3.1.2.20). Catalysed by acyl-CoA thioesterase II: tesB (CU7111_0918).
Links Stearoyl-CoA and Oleoyl-CoA. Stearoyl-CoA + NADPH + H+ + Oxygen <=> Oleoyl-CoA + NADP+ + 2 H2O (R12048, EC 1.14.19.-). Catalysed by NADPH-dependent stearoyl-CoA 9-desaturase: desA (CU7111_0757); stearoyl-CoA 9-desaturase NADPH oxidoreductase: CU7111_0758.

Name of this pathway: Biosynthesis of unsaturated fatty acids - Corynebacterium urealyticum DSM 7111
KEGG pathway cua01040
Class: Metabolism > Lipid metabolism
